A KEGG organism pathway
Organism: Labeo rohita (rohu) (Eukaryotes > Animals > Fishes > Cypriniformes)
Genes are placed on KEGG's reference pathway by orthology. The organism may not use every step.

## Interactions and regulation (reference wiring, genes placed by orthology)
* mfng/lfng/rfng activates and inhibits notch1a group (notch1a, notch1b, notch2, notch3).
* notch1a group activates dtx3 group (dtx3, dtx2, dtx4b, dtx4a, dtx1, dtx3lb.2, si:dkey-3h3.3, 127173220 [DTX]).
* notch1a group is linked to rbpjl/rbpja/rbpjb via Notch intracellular domain.
* rbpjl/rbpja/rbpjb induces expression of hes4 group (hes4, hes1, her12, 127155216 [HES5], 127155217 [HES5], 127155218 [HES5], 127155219 [HES5], 127173310 [HES5], 127173343 [HES5], 127173356 [HES5], 127173357 [HES5], 127173487 [HES5]), hey2/heyl/hey1 and nrarpb/nrarpa.
* rbpjl/rbpja/rbpjb binds snw1.
* dlb group (dlb, dla, dld, dlc, dll4) activates notch1a group.
* jag1a group (jag1a, jag1b, jag2a, jag2b) activates and inhibits notch1a group.
* adam17a/adam17b activates notch1a group.
* numbl/numb inhibits notch1a group.
* itchb/itcha inhibits notch1a group by ubiquitination.
* The complex of aph1b/zgc:114200 + psen1/psen2 + psenen + ncstn activates notch1a group.
* The complex of crebbpa group (crebbpa, crebbpb, ep300b, ep300a, kat2a, kat2b) + maml3/maml1/127177465 [MAML] activates rbpjl/rbpja/rbpjb.
* dvl3a group (dvl3a, dvl1a, dvl2, dvl1b, 127180864 [DVL]) inhibits notch1a group.
* spen/si:ch1073-335m2.2 inhibits rbpjl/rbpja/rbpjb.
* The complex of hdac1 + ctbp2l group (ctbp2l, ctbp2a, 127175938 [CTBP], 127176130 [CTBP]) inhibits rbpjl/rbpja/rbpjb.
* hes4/hes1 inhibits rbpjl/rbpja/rbpjb.
* The complex of hdac1 + tle2a group (tle2a, tle2b, tle3b, tle3a) inhibits rbpjl/rbpja/rbpjb.
* The complex of hdac1 + cirsr + ncor2 inhibits rbpjl/rbpja/rbpjb.
* nrarpb/nrarpa inhibits rbpjl/rbpja/rbpjb.
* zmp:0000000926 group (zmp:0000000926, atxn1l, atxn1b, atxn1a, 127172815 [ATXN1]) inhibits rbpjl/rbpja/rbpjb.

## Genes
* dvl3a (127151930): segment polarity protein dishevelled homolog DVL-3a [K02353]
* dvl1a (127154482): segment polarity protein dishevelled homolog DVL-1 isoform X1 [K02353]
* dvl2 (127167630): segment polarity protein dishevelled homolog DVL-2 [K02353]
* dvl1b (127173264): segment polarity protein dishevelled homolog DVL-1b isoform X1 [K02353]
* 127180864: segment polarity protein dishevelled homolog DVL-3 [K02353]
* notch1a (127152076): Notch 1 [K02599]
* notch1b (127165262): Notch 1 [K02599]
* ctbp2l (127174261): C-terminal binding protein 2, like isoform X1 [K04496; EC 1.1.1.428]
* 127175938: C-terminal-binding protein 1 isoform X1 [K04496; EC 1.1.1.428]
* 127176130: C-terminal-binding protein 1 isoform X1 [K04496; EC 1.1.1.428]
* ctbp2a (127179674): C-terminal-binding protein 2a isoform X1 [K04496; EC 1.1.1.428]
* tle2a (127153984): transducin-like enhancer protein 2a isoform X1 [K04497]
* tle2b (127153987): transducin-like enhancer protein 4 isoform X1 [K04497]
* tle3b (127167904): transducin-like enhancer protein 3-B isoform X1 [K04497]
* tle3a (127180786): transducin-like enhancer protein 3-A [K04497]
* crebbpa (127153462): CREB-binding protein isoform X1 [K04498; EC 2.3.1.48]
* crebbpb (127159023): CREB binding protein b isoform X1 [K04498; EC 2.3.1.48]
* ep300b (127163514): LOW QUALITY PROTEIN: histone acetyltransferase p300 [K04498; EC 2.3.1.48]
* ep300a (127174523): histone acetyltransferase p300 isoform X1 [K04498; EC 2.3.1.48]
* psen1 (127179713): presenilin-1 [K04505; EC 3.4.23.-]
* psen2 (127167920): presenilin-2 [K04522; EC 3.4.23.-]
* itchb (127154652): itchy E3 ubiquitin protein ligase b [K05632; EC 2.3.2.26]
* itcha (127166767): itchy E3 ubiquitin protein ligase a [K05632; EC 2.3.2.26]
* mfng (127153757): fringe [K05948; EC 2.4.1.222]
* lfng (127163071): fringe [K05948; EC 2.4.1.222]
* rfng (127174236): fringe [K05948; EC 2.4.1.222]
* dlb (127164791): delta [K06051]
* dla (127171205): delta [K06051]
* dld (127174863): delta [K06051]
* dlc (127177589): delta [K06051]
* dll4 (127183283): delta [K06051]
* jag1a (127169495): protein jagged-1a isoform X1 [K06052]
* jag1b (127175397): protein jagged-1b [K06052]
* rbpjl (127166996): recombining binding protein suppressor of hairless-like protein [K06053]
* rbpja (127167752): recombination signal binding protein for immunoglobulin kappa J region a isoform X1 [K06053]
* rbpjb (127168306): recombination signal binding protein for immunoglobulin kappa J region b [K06053]
* hes4 (127154292): hairy-related 9 [K06054]
* hes1 (127167473): hairy-related 6 [K06054]
* her12 (127154927): hairy-related 12 [K06055]
* 127155216: transcription factor HES-5-like [K06055]
* 127155217: transcription factor HES-5-like [K06055]
* 127155218: transcription factor HES-5-like [K06055]
* 127155219: transcription factor HES-5-like [K06055]
* 127173310: transcription factor HES-5-like [K06055]
* 127173343: transcription factor HES-5-like [K06055]
* 127173356: transcription factor HES-5-like [K06055]
* 127173357: transcription factor HES-5-like [K06055]
* 127173487: transcription factor HES-5-like [K06055]
* numbl (127177321): LOW QUALITY PROTEIN: numb-like protein [K06057]
* numb (127179589): protein numb homolog isoform X1 [K06057]
* dtx3 (127155066): deltex [K06058; EC 2.3.2.27]
* dtx2 (127164758): deltex [K06058; EC 2.3.2.27]
* si:dkey-3h3.3 (127165766): deltex [K06058; EC 2.3.2.27]
* dtx4b (127168647): deltex [K06058; EC 2.3.2.27]
* dtx4a (127168710): deltex [K06058; EC 2.3.2.27]
* dtx1 (127169714): deltex [K06058; EC 2.3.2.27]
* dtx3lb.2 (127173217): deltex [K06058; EC 2.3.2.27]
* 127173220: deltex [K06058; EC 2.3.2.27]
* adam17a (127179302): disintegrin and metalloproteinase domain-containing protein 17a isoform X1 [K06059; EC 3.4.24.86]
* adam17b (127182844): disintegrin and metalloproteinase domain-containing protein 17 [K06059; EC 3.4.24.86]
* maml3 (127157733): mastermind [K06061]
* maml1 (127161723): mastermind [K06061]
* 127177465: mastermind [K06061]
* kat2a (127155583): histone acetyltransferase KAT2A [K06062; EC 2.3.1.48]
* kat2b (127181596): histone acetyltransferase KAT2B [K06062; EC 2.3.1.48]
* snw1 (127183026): SNW domain-containing protein 1 [K06063]
* ncor2 (127170196): nuclear receptor co-repressor 2 [K06065]
* cirsr (127171348): CBF1 interacting corepressor [K06066]
* hdac1 (127182133): histone deacetylase 1 isoform X1 [K06067; EC 3.5.1.98]
* psenen (127157411): presenilin enhancer 2 [K06170]
* ncstn (127152585): nicastrin [K06171]
* aph1b (127168800): gamma-secretase subunit APH-1 [K06172]
* zgc:114200 (127172218): gamma-secretase subunit APH-1 [K06172]
* hey2 (127151821): hairy/enhancer-of-split related with YRPW motif protein 2 [K09091]
* heyl (127181284): hairy/enhancer-of-split related with YRPW motif-like protein [K09091]
* hey1 (127182421): hairy/enhancer-of-split related with YRPW motif protein 1 [K09091]
* notch2 (127169678): Notch 2 [K20994]
* notch3 (127159905): Notch 3 [K20995]
* jag2a (127174838): jagged-2 [K21635]
* jag2b (127182643): jagged-2 [K21635]
* zmp:0000000926 (127162214): ataxin-1 [K23616]
* atxn1l (127168144): ataxin-1 [K23616]
* 127172815: ataxin-1 [K23616]
* atxn1b (127178789): ataxin-1 [K23616]
* atxn1a (127181481): ataxin-1 [K23616]
* spen (127155229): Msx2-interacting protein [K25100]
* si:ch1073-335m2.2 (127157388): Msx2-interacting protein [K25100]
* nrarpb (127166177): Notch-regulated ankyrin repeat-containing protein [K26480]
* nrarpa (127171937): Notch-regulated ankyrin repeat-containing protein [K26480]

Name of this pathway: Notch signaling pathway - Labeo rohita (rohu)
KEGG pathway lroh04330
Class: Environmental Information Processing > Signal transduction

The Notch signaling pathway is an evolutionarily conserved, intercellular signaling mechanism essential for proper embryonic development in all metazoan organisms in the Animal kingdom. The Notch proteins (Notch1-Notch4 in vertebrates) are single-pass receptors that are activated by the Delta (or Delta-like) and Jagged/Serrate families of membrane-bound ligands. They are transported to the plasma membrane as cleaved, but otherwise intact polypeptides. Interaction with ligand leads to two additional proteolytic cleavages that liberate the Notch intracellular domain (NICD) from the plasma membrane. The NICD translocates to the nucleus, where it forms a complex with the DNA binding protein CSL, displacing a histone deacetylase (HDAc)-co-repressor (CoR) complex from CSL. Components of an activation complex, such as MAML1 and histone acetyltransferases (HATs), are recruited to the NICD-CSL complex, leading to the transcriptional activation of Notch target genes.
